# Citrate cycle (TCA cycle) - Solanum verrucosum
KEGG pathway sver00020
Organism: Solanum verrucosum (Eukaryotes > Plants > Eudicots > Nightshade family)
The steps and any description are KEGG's general ones. This genome's genes are matched to them by orthology.
Only part of this genome's gene assignments is listed here.
Class: Metabolism > Carbohydrate metabolism

## Citrate cycle, first carbon oxidation, oxaloacetate => 2-oxoglutarate (module M00010, complete in this genome)
Step 1: Oxaloacetate + Acetyl-CoA <=> Citrate. Reaction R00351.
Step 2: Citrate <=> Isocitrate. Reaction R01325 then R01900 or R01324.
Step 3: Isocitrate => 2-Oxoglutarate. Isocitrate + NADP+ <=> Oxalosuccinate + NADPH + H+ (R01899, EC 1.1.1.42). Catalysed by isocitrate dehydrogenase: 125811088. Then: Oxalosuccinate <=> 2-Oxoglutarate + CO2 (R00268, EC 1.1.1.42). Catalysed by isocitrate dehydrogenase: 125811088. Alternatively: Isocitrate + NADP+ <=> 2-Oxoglutarate + CO2 + NADPH + H+ (R00267, EC 1.1.1.42). Catalysed by isocitrate dehydrogenase: 125811088.

## Further reactions
Enzyme N6-(dihydrolipoyl)lysine <=> Enzyme N6-(lipoyl)lysine. Enzyme N6-(dihydrolipoyl)lysine + NAD+ <=> Enzyme N6-(lipoyl)lysine + NADH + H+ (R07618, EC 1.8.1.4). Catalysed by dihydrolipoyl dehydrogenase: 125828709.
Succinyl-CoA <=> Succinate. GTP + Succinate + CoA <=> GDP + Orthophosphate + Succinyl-CoA (R00432, EC 6.2.1.4). Catalysed by succinyl-CoA synthetase beta subunit: 125807953.
Succinyl-CoA <=> Succinate. ITP + Succinate + CoA <=> IDP + Orthophosphate + Succinyl-CoA (R00727, EC 6.2.1.4). Catalysed by succinyl-CoA synthetase beta subunit: 125807953.
Fumarate <=> (S)-Malate. (S)-Malate <=> Fumarate + H2O (R01082, EC 4.2.1.2). Catalysed by fumarate hydratase, class II: 125839511.
(S)-Malate <=> Oxaloacetate. (S)-Malate + NAD+ <=> Oxaloacetate + NADH + H+ (R00342, EC 1.1.1.37). Catalysed by malate dehydrogenase: 125825631.
Oxaloacetate => Phosphoenolpyruvate. ATP + Oxaloacetate <=> ADP + Phosphoenolpyruvate + CO2 (R00341, EC 4.1.1.49). Catalysed by phosphoenolpyruvate carboxykinase (ATP): 125819886, 125840806.

## Modules complete in this genome
Citrate cycle, first carbon oxidation, oxaloacetate => 2-oxoglutarate (M00010)
Gluconeogenesis, oxaloacetate => fructose-6P (M00003)
